Pathway: Peroxisome - Capricornis sumatraensis (Sumatran serow)
KEGG pathway csum04146
Organism: Capricornis sumatraensis (Sumatran serow) (Eukaryotes > Animals > Mammals > Artiodactyla)
Genes are placed on KEGG's reference pathway by orthology. The organism may not use every step.
Class: Cellular Processes > Transport and catabolism

[Interactions and regulation (reference wiring, genes placed by orthology)]
- PEX1 is linked to PEX6 (relation type not given).
- PEX6 is linked to PEX26 (relation type not given).
- PEX7 is linked to PEX5/PEX5L (relation type not given).
- PEX5/PEX5L is linked to PEX14 (relation type not given).
- PEX13 is linked to PEX14 (relation type not given).

[Genes]
- IDH1 (138075589): isocitrate dehydrogenase [K00031; EC 1.1.1.42]
- IDH2 (138094924): isocitrate dehydrogenase [K00031; EC 1.1.1.42]
- XDH (138073179): xanthine dehydrogenase/oxidase [K00106; EC 1.17.1.4, 1.17.3.2]
- ACOX3 (138081777): acyl-CoA oxidase [K00232; EC 1.3.3.6]
- ACOX1 (138082799): acyl-CoA oxidase [K00232; EC 1.3.3.6]
- DDO (138089742): D-aspartate oxidase [K00272; EC 1.4.3.1]
- DAO (138093966): D-amino-acid oxidase [K00273; EC 1.4.3.3]
- PIPOX (138083879): sarcosine oxidase / L-pipecolate oxidase [K00306; EC 1.5.3.1, 1.5.3.7]
- PAOX (138070315): N1-acetylpolyamine oxidase [K00308; EC 1.5.3.13]
- 138091040: phytanoyl-CoA hydroxylase [K00477; EC 1.14.11.18]
- CRAT (138089225): carnitine O-acetyltransferase [K00624; EC 2.3.1.7]
- GNPAT (138087358): glyceronephosphate O-acyltransferase [K00649; EC 2.3.1.42]
- 138081328: bile acid-CoA:amino acid N-acyltransferase [K00659; EC 2.3.1.65, 3.1.2.27, 3.1.2.2]
- AGPS (138075415): alkyldihydroxyacetonephosphate synthase [K00803; EC 2.5.1.26]
- AGXT (138072715): alanine-glyoxylate transaminase / serine-glyoxylate transaminase / serine-pyruvate transaminase [K00830; EC 2.6.1.44, 2.6.1.45, 2.6.1.51]
- MVK (138093704): mevalonate kinase [K00869; EC 2.7.1.36]
- MLYCD (138096262): malonyl-CoA decarboxylase [K01578; EC 4.1.1.9]
- HMGCLL1 (138069472): hydroxymethylglutaryl-CoA lyase [K01640; EC 4.1.3.4]
- HMGCL (138075919): hydroxymethylglutaryl-CoA lyase [K01640; EC 4.1.3.4]
- AMACR (138094532): alpha-methylacyl-CoA racemase [K01796; EC 5.1.99.4]
- ACSL5 (138070263): long-chain-fatty-acid---CoA ligase [K01897; EC 6.2.1.3]
- ACSL4 (138071462): long-chain-fatty-acid---CoA ligase [K01897; EC 6.2.1.3]
- ACSL3 (138075357): long-chain-fatty-acid---CoA ligase [K01897; EC 6.2.1.3]
- ACSL1 (138078196): long-chain-fatty-acid---CoA ligase [K01897; EC 6.2.1.3]
- ACSL6 (138085934): long-chain-fatty-acid---CoA ligase [K01897; EC 6.2.1.3]
- NUDT12 (138085680): NAD+ diphosphatase [K03426; EC 3.6.1.22]
- NUDT13 (138087227): NAD+ diphosphatase [K03426; EC 3.6.1.22]
- CAT (138092390): catalase [K03781; EC 1.11.1.6]
- SOD2 (138089507): superoxide dismutase, Fe-Mn family [K04564; EC 1.15.1.1]
- SOD1 (138080473): superoxide dismutase, Cu-Zn family [K04565; EC 1.15.1.1]
- ABCD1 (138070862): ATP-binding cassette, subfamily D (ALD), member 1 [K05675; EC 7.6.2.4]
- ABCD2 (138078484): ATP-binding cassette, subfamily D (ALD), member 2 [K05676; EC 7.6.2.4]
- ABCD3 (138071633): ATP-binding cassette, subfamily D (ALD), member 3 [K05677; EC 7.6.2.4]
- ABCD4 (138074285): ATP-binding cassette, subfamily D (ALD), member 4 [K05678; EC 7.6.2.8]
- CROT (138079964): carnitine O-octanoyltransferase [K05940; EC 2.3.1.137]
- PEX2 (138088569): peroxin-2 [K06664; EC 2.3.2.27, 2.3.2.36]
- ACAA1 (138086983): acetyl-CoA acyltransferase 1 [K07513; EC 2.3.1.16]
- EHHADH (138073526): enoyl-CoA hydratase / 3-hydroxyacyl-CoA dehydrogenase / 3,2-trans-enoyl-CoA isomerase [K07514; EC 4.2.1.17, 1.1.1.35, 5.3.3.8]
- PECR (138076082): peroxisomal trans-2-enoyl-CoA reductase [K07753; EC 1.3.1.38]
- EPHX2 (138080928): soluble epoxide hydrolase / lipid-phosphate phosphatase [K08726; EC 3.3.2.10, 3.1.3.76]
- SLC27A2 (138073025): solute carrier family 27 (fatty acid transporter), member 2 [K08746; EC 6.2.1.-, 6.2.1.3]
- SCP2 (138073794): sterol carrier protein 2 [K08764; EC 2.3.1.176]
- ACOX2 (138087216): 3alpha,7alpha,12alpha-trihydroxy-5beta-cholestanoyl-CoA 24-hydroxylase [K10214; EC 1.17.99.3]
- 138069785: dehydrogenase/reductase SDR family member 4 [K11147; EC 1.1.-.-]
- PRDX5 (138082677): peroxiredoxin 5 [K11187; EC 1.11.1.24]
- HAO2 (138073260): (S)-2-hydroxy-acid oxidase [K11517; EC 1.1.3.15]
- HAO1 (138091242): (S)-2-hydroxy-acid oxidase [K11517; EC 1.1.3.15]
- ACOT8 (138091285): acyl-CoA thioesterase 8 [K11992; EC 3.1.2.27]
- HACL1 (138078184): 2-hydroxyacyl-CoA lyase [K12261; EC 4.1.2.63]
- HSD17B4 (138086642): (3R)-3-hydroxyacyl-CoA dehydrogenase / 3a,7a,12a-trihydroxy-5b-cholest-24-enoyl-CoA hydratase / enoyl-CoA hydratase 2 [K12405; EC 1.1.1.-, 4.2.1.107, 4.2.1.119]
- DECR2 (138075678): 2,4-dienoyl-CoA reductase [(3E)-enoyl-CoA-producing], peroxisomal [K13237; EC 1.3.1.124]
- NOS2 (138082743): nitric-oxide synthase, inducible [K13241; EC 1.14.13.39]
- PMVK (138073175): phosphomevalonate kinase [K13273; EC 2.7.4.2]
- PRDX1 (138073387): peroxiredoxin 1 [K13279; EC 1.11.1.24]
- GSTK1 (138080147): glutathione S-transferase kappa 1 [K13299; EC 2.5.1.18]
- PEX16 (138092671): peroxin-16 [K13335]
- PEX3 (138089731): peroxin-3 [K13336]
- PEX19 (138073368): peroxin-19 [K13337]
- PEX1 (138080068): peroxin-1 [K13338; EC 3.6.4.-]
- PEX6 (138098042): peroxin-6 [K13339; EC 3.6.4.-]
- PEX26 (138078108): peroxin-26 [K13340]
- PEX7 (138089753): peroxin-7 [K13341]
- PEX5 (138078461): peroxin-5 [K13342]
- PEX5L (138091640): peroxin-5 [K13342]
- PEX14 (138090499): peroxin-14 [K13343]
- PEX13 (138080224): peroxin-13 [K13344]
- PEX12 (138084290): peroxin-12 [K13345]
- PEX10 (138090581): peroxin-10 [K13346; EC 2.3.2.27]
- PXMP2 (138093874): peroxisomal membrane protein 2 [K13347]
- MPV17 (138083261): protein Mpv17 [K13348]
- MPV17L2 (138086132): protein Mpv17 [K13348]
- MPV17L (138076433): Mpv17-like protein [K13349]
- PXMP4 (138091236): peroxisomal membrane protein 4 [K13350]
- PEX11A (138095436): peroxin-11A [K13351]
- PEX11B (138073708): peroxin-11B [K13352]
- PEX11G (138086545): peroxin-11C [K13353]
- SLC25A17 (138078179): solute carrier family 25 (peroxisomal adenine nucleotide transporter), member 17 [K13354]
- NUDT19 (138096216): acyl-coenzyme A diphosphatase NUDT19, mitochondrial [K13355; EC 3.6.1.77]
- FAR2 (138078726): alcohol-forming fatty acyl-CoA reductase [K13356; EC 1.2.1.84]
- FAR1 (138092817): alcohol-forming fatty acyl-CoA reductase [K13356; EC 1.2.1.84]
- NUDT7 (138096636): peroxisomal coenzyme A diphosphatase NUDT7 [K17879; EC 3.6.1.77]
